AGORA2 Beduini massiliensis DSM 100188: Terpenoid backbone biosynthesis
Organism: Beduini massiliensis DSM 100188
14 reactions and 7 genes.

- Glyceraldehyde 3-phosphate + H+ + Pyruvate -> CO2 + 1-deoxy-D-xylulose 5-phosphate in the cytosol. 1-deoxy-D-xylulose 5-phosphate synthase (EC 4.1.3.37), encoded by BN1225_RS08035.
- 1-deoxy-D-xylulose 5-phosphate + H+ + NADPH <-> 2-C-methyl-D-erythritol 4-phosphate + NADP+ in the cytosol. 1-deoxy-D-xylulose reductoisomerase, reversible (EC 1.1.1.267), encoded by BN1225_RS06860.
- 2-C-methyl-D-erythritol 4-phosphate + CTP + H+ -> 4-(cytidine 5-diphospho)-2-C-methyl-D-erythritol + Diphosphate in the cytosol. 2-C-methyl-D-erythritol 4-phosphate cytidylyltransferase (EC 2.7.7.60), encoded by BN1225_RS01240.
- 4-(cytidine 5-diphospho)-2-C-methyl-D-erythritol + ATP -> 2-phospho-4-(cytidine 5-diphospho)-2-C-methyl-D-erythritol + ADP + H+ in the cytosol. 4-(cytidine 5-diphospho)-2-C-methyl-D-erythritol kinase (EC 2.7.1.148), encoded by BN1225_RS13855.
- 2-phospho-4-(cytidine 5-diphospho)-2-C-methyl-D-erythritol -> 2-C-methyl-D-erythritol 2,4-cyclodiphosphate + CMP in the cytosol. 2-C-methyl-D-erythritol 2,4-cyclodiphosphate synthase (EC 4.6.1.12), encoded by BN1225_RS13260.
- 2-C-methyl-D-erythritol 2,4-cyclodiphosphate + NADH -> 1-hydroxy-2-methyl-2-(E)-butenyl 4-diphosphate + H2O + NAD+ in the cytosol. 2C-methyl-D-erythritol 2,4 cyclodiphosphate dehydratase (EC 1.17.7.1), no gene assigned.
- 1-hydroxy-2-methyl-2-(E)-butenyl 4-diphosphate + H+ + NADH -> Dimethylallyl diphosphate + H2O + NAD+ in the cytosol. 1-hydroxy-2-methyl-2-(E)-butenyl 4-diphosphate reductase (dmpp) (EC 1.17.1.2), encoded by BN1225_RS07270.
- 1-hydroxy-2-methyl-2-(E)-butenyl 4-diphosphate + H+ + NADPH -> H2O + Isopentenyl diphosphate + NADP+ in the cytosol. isopentenyl-diphosphateNAD(P)+ oxidoreductase (EC 1.17.1.2), encoded by BN1225_RS07270.
- 2-trans,6-trans,10-trans-geranylgeranyl diphosphate(3-) + Isopentenyl diphosphate -> all-trans-Pentaprenyl diphosphate + Diphosphate in the cytosol. geranylgeranyltranstransferase (EC 2.5.1.81), encoded by BN1225_RS03550.
- Isopentenyl diphosphate + all-trans-Pentaprenyl diphosphate -> all-trans-Hexaprenyl diphosphate + Diphosphate in the cytosol. trans-pentaprenyltranstransferase (EC 2.5.1.90), encoded by BN1225_RS03550.
- all-trans-Hexaprenyl diphosphate + Isopentenyl diphosphate -> all-trans-Heptaprenyl diphosphate + Diphosphate in the cytosol. trans-hexaprenyltranstransferase (EC 2.5.1.30), encoded by BN1225_RS03550.
- all-trans-Heptaprenyl diphosphate + Isopentenyl diphosphate -> all-trans-Octaprenyl diphosphate + Diphosphate in the cytosol. all-trans-Heptaprenyltransferase (EC 2.5.1.90), no gene assigned.
- 7 Isopentenyl diphosphate + trans,trans,cis-Geranylgeranyl diphosphate -> 7 Diphosphate + Undecaprenyl diphosphate in the cytosol. di-trans,poly-cis-Decaprenyl-diphosphate:isopentenyl-diphosphate (EC 2.5.1.31), no gene assigned.
- Farnesyl diphosphate + 4 Isopentenyl diphosphate -> all-trans-Heptaprenyl diphosphate + 4 Diphosphate in the cytosol. prenyl transferase (EC 2.5.1.30), encoded by BN1225_RS03550.

Genes: BN1225_RS13855, BN1225_RS07270, BN1225_RS06860, BN1225_RS08035, BN1225_RS03550, BN1225_RS13260, BN1225_RS01240